A KEGG organism pathway
Organism: Acidobacterium capsulatum (Prokaryotes > Bacteria > Acidobacteriota > Acidobacterium)
Genes are placed on KEGG's reference pathway by orthology. The organism may not use every step.

Genes
ACP_0820: AMP-binding enzyme [K01897; EC 6.2.1.3]
ACP_2704: AMP-binding enzyme [K01897; EC 6.2.1.3]
icd1 (ACP_0089): isocitrate dehydrogenase, NADP-dependent [K00031; EC 1.1.1.42]
icd2 (ACP_0990): isocitrate dehydrogenase [K00031; EC 1.1.1.42]
ACP_1662: HMGL domain protein [K01640; EC 4.1.3.4]
ACP_1705: catalase [K03781; EC 1.11.1.6]
sodA (ACP_2273): superoxide dismutase, Mn [K04564; EC 1.15.1.1]

The pathway described above: Peroxisome - Acidobacterium capsulatum
KEGG pathway aca04146
Class: Cellular Processes > Transport and catabolism

Peroxisomes are essential organelles that play a key role in redox signalling and lipid homeostasis. They contribute to many crucial metabolic processes such as fatty acid oxidation, biosynthesis of ether lipids and free radical detoxification. The biogenesis of peroxisomes starts with the early peroxins PEX3, PEX16 and PEX19 and proceeds via several steps. The import of membrane proteins into peroxisomes needs PEX19 for recognition, targeting and insertion via docking at PEX3. Matrix proteins in the cytosol are recognized by peroxisomal targeting signals (PTS) and transported to the docking complex at the peroxisomal membrane. Peroxisomes' deficiencies lead to severe and often fatal inherited peroxisomal disorders (PD). PDs are usually classified in two groups. The first group is disorders of peroxisome biogenesis which include Zellweger syndrome, and the second group is single peroxisomal enzyme deficiencies.
